# Tryptophan metabolism - Nannospalax galili (Upper Galilee mountains blind mole rat)
KEGG pathway ngi00380
Organism: Nannospalax galili (Upper Galilee mountains blind mole rat) (Eukaryotes > Animals > Mammals > Rodents)
The steps and any description are KEGG's general ones. This genome's genes are matched to them by orthology.
Class: Metabolism > Amino acid metabolism

Tryptophan metabolism, tryptophan => kynurenine => 2-aminomuconate (module M00038, complete in this genome)
(1) L-Tryptophan => L-Formylkynurenine. L-Tryptophan + Oxygen <=> L-Formylkynurenine (R00678, EC 1.13.11.11, 1.13.11.52). Catalysed by tryptophan 2,3-dioxygenase: Tdo2 (103751004); indoleamine 2,3-dioxygenase: Ido1 (103742351).
(2) L-Formylkynurenine => L-Kynurenine. L-Formylkynurenine + H2O <=> Formate + L-Kynurenine (R01959, EC 3.5.1.9). Catalysed by arylformamidase: 103746016, Afmid (103747284).
(3) L-Kynurenine => 3-Hydroxy-L-kynurenine. L-Kynurenine + Oxygen + NADPH + H+ <=> 3-Hydroxy-L-kynurenine + NADP+ + H2O (R01960, EC 1.14.13.9). Catalysed by kynurenine 3-monooxygenase: Kmo (103746912).
(4) 3-Hydroxy-L-kynurenine => 3-Hydroxyanthranilate. 3-Hydroxy-L-kynurenine + H2O <=> 3-Hydroxyanthranilate + L-Alanine (R02668, EC 3.7.1.3). Catalysed by kynureninase: Kynu (103727335).
(5) 3-Hydroxyanthranilate => 2-Amino-3-carboxymuconate semialdehyde. 3-Hydroxyanthranilate + Oxygen <=> 2-Amino-3-carboxymuconate semialdehyde (R02665, EC 1.13.11.6). Catalysed by 3-hydroxyanthranilate 3,4-dioxygenase: Haao (103736390).
(6) 2-Amino-3-carboxymuconate semialdehyde => 2-Aminomuconate semialdehyde. 2-Amino-3-carboxymuconate semialdehyde <=> 2-Aminomuconate semialdehyde + CO2 (R04323, EC 4.1.1.45). Catalysed by aminocarboxymuconate-semialdehyde decarboxylase: Acmsd (103733591).
(7) 2-Aminomuconate semialdehyde => 2-Aminomuconate. 2-Aminomuconate semialdehyde + NAD+ + H2O <=> 2-Aminomuconate + H+ + NADH (R03889, EC 1.2.1.32). Catalysed by aminomuconate-semialdehyde dehydrogenase: Aldh8a1 (103724912).

Melatonin biosynthesis, animals, tryptophan => serotonin => melatonin (module M00037, complete in this genome)
(1) L-Tryptophan => 5-Hydroxy-L-tryptophan. Tetrahydrobiopterin + L-Tryptophan + Oxygen <=> 5-Hydroxy-L-tryptophan + Dihydrobiopterin + H2O (R01814, EC 1.14.16.4). Catalysed by tryptophan 5-monooxygenase: Tph1 (103734460), Tph2 (103735331).
(2) 5-Hydroxy-L-tryptophan => Serotonin. 5-Hydroxy-L-tryptophan <=> Serotonin + CO2 (R02701, EC 4.1.1.28). Catalysed by aromatic-L-amino-acid/L-tryptophan decarboxylase: Ddc (103746991).
(3) Serotonin => N-Acetylserotonin. Acetyl-CoA + Serotonin <=> CoA + N-Acetylserotonin (R02911, EC 2.3.1.87). Catalysed by arylalkylamine N-acetyltransferase: Aanat (103732690).
(4) N-Acetylserotonin => Melatonin. S-Adenosyl-L-methionine + N-Acetylserotonin <=> S-Adenosyl-L-homocysteine + Melatonin (R03130, EC 2.1.1.4). Catalysed by acetylserotonin O-methyltransferase: Asmt (103750116).

Further reactions
L-Tryptophan => Tryptamine. L-Tryptophan <=> Tryptamine + CO2 (R00685, EC 4.1.1.105, 4.1.1.28). Catalysed by aromatic-L-amino-acid/L-tryptophan decarboxylase: Ddc.
3-Hydroxyanthranilate => Cinnavalininate. 2 3-Hydroxyanthranilate + 4 Oxygen <=> Cinnavalininate + 2 Superoxide + 2 Hydrogen peroxide + 2 H+ (R02670, EC 1.11.1.6). Catalysed by catalase: Cat (103749495).
Indole-3-acetaldehyde => Indole-3-acetate. Indole-3-acetaldehyde + NAD+ + H2O <=> Indole-3-acetate + NADH + H+ (R02678, EC 1.2.1.3). Catalysed by aldehyde dehydrogenase (NAD+): Aldh3a2 (103724817), Aldh16a1 (103743662), Aldh2 (103745571), Aldh1b1 (103745707); aldehyde dehydrogenase family 9 member A1: Aldh9a1 (103746122); aldehyde dehydrogenase family 7 member A1: Aldh7a1 (103740420).
L-Tryptophan => Indolepyruvate. L-Tryptophan + H2O + Oxygen <=> Indolepyruvate + Ammonia + Hydrogen peroxide (R00677, EC 1.4.3.2). Catalysed by L-amino-acid oxidase: 103728550, 103743345, Il4i1 (103743685).
L-Formylkynurenine => Formylanthranilate. L-Formylkynurenine + H2O <=> Formylanthranilate + L-Alanine (R03936, EC 3.7.1.3). Catalysed by kynureninase: Kynu.
Formylanthranilate => Anthranilate. Formylanthranilate + H2O <=> Formate + Anthranilate (R00988, EC 3.5.1.9). Catalysed by arylformamidase: 103746016, Afmid.
L-Kynurenine => Anthranilate. L-Kynurenine + H2O <=> Anthranilate + L-Alanine (R00987, EC 3.7.1.3). Catalysed by kynureninase: Kynu.
L-Kynurenine => 4-(2-Aminophenyl)-2,4-dioxobutanoate. L-Kynurenine + 2-Oxoglutarate <=> 4-(2-Aminophenyl)-2,4-dioxobutanoate + L-Glutamate (R01956, EC 2.6.1.7). Catalysed by kynurenine---oxoglutarate transaminase / cysteine-S-conjugate beta-lyase / glutamine---phenylpyruvate transaminase: Kyat3 (103730106), Kyat1 (103742867); kynurenine/2-aminoadipate aminotransferase: Aadat (103727134).
3-Hydroxy-L-kynurenine => 4-(2-Amino-3-hydroxyphenyl)-2,4-dioxobutanoate. 3-Hydroxy-L-kynurenine + 2-Oxoglutarate <=> 4-(2-Amino-3-hydroxyphenyl)-2,4-dioxobutanoate + L-Glutamate (R04171, EC 2.6.1.7). Catalysed by kynurenine---oxoglutarate transaminase / cysteine-S-conjugate beta-lyase / glutamine---phenylpyruvate transaminase: Kyat3, Kyat1; kynurenine/2-aminoadipate aminotransferase: Aadat.
3-Hydroxykynurenamine => 4,8-Dihydroxyquinoline. 3-Hydroxykynurenamine + Oxygen <=> 4,8-Dihydroxyquinoline + Ammonia + Hydrogen peroxide (R04907, EC 1.4.3.4). Catalysed by monoamine oxidase: Maob (103732590), Maoa (103742177).
2-Oxoadipate => Glutaryl-CoA. 2-Oxoadipate + CoA + NAD+ <=> Glutaryl-CoA + CO2 + NADH + H+ (R01933, EC 1.2.1.-). Catalysed by dihydrolipoyl dehydrogenase: Dld (103732169); 2-oxoglutarate dehydrogenase E2 component (dihydrolipoamide succinyltransferase): Dlst (103747353); 2-oxoadipate dehydrogenase E1 component: Dhtkd1 (103738703).
Glutaryl-CoA => Crotonoyl-CoA. Glutaryl-CoA + Electron-transferring flavoprotein <=> Crotonoyl-CoA + Reduced electron-transferring flavoprotein + CO2 (R02488, EC 1.3.8.6). Catalysed by glutaryl-CoA dehydrogenase: Gcdh (103751876).
Crotonoyl-CoA => (S)-3-Hydroxybutanoyl-CoA. (S)-3-Hydroxybutanoyl-CoA <=> Crotonoyl-CoA + H2O (R03026, EC 4.2.1.17). Catalysed by enoyl-CoA hydratase: Echs1 (103725841); enoyl-CoA hydratase / 3-hydroxyacyl-CoA dehydrogenase / 3,2-trans-enoyl-CoA isomerase: Ehhadh (103732668); enoyl-CoA hydratase / long-chain 3-hydroxyacyl-CoA dehydrogenase: Hadha (103735655).
(S)-3-Hydroxybutanoyl-CoA => Acetoacetyl-CoA. (S)-3-Hydroxybutanoyl-CoA + NAD+ <=> Acetoacetyl-CoA + NADH + H+ (R01975, EC 1.1.1.35). Catalysed by 3-hydroxyacyl-CoA dehydrogenase: Hadh (103742549); enoyl-CoA hydratase / 3-hydroxyacyl-CoA dehydrogenase / 3,2-trans-enoyl-CoA isomerase: Ehhadh.
Acetoacetyl-CoA => Acetyl-CoA. 2 Acetyl-CoA <=> CoA + Acetoacetyl-CoA (R00238, EC 2.3.1.9). Catalysed by acetyl-CoA C-acetyltransferase: Acat1 (103731333), 103734796, 103734798.
5-Hydroxy-L-tryptophan => 5-Hydroxy-N-formylkynurenine. 5-Hydroxy-L-tryptophan + Oxygen <=> 5-Hydroxy-N-formylkynurenine (R02702, EC 1.13.11.52). Catalysed by indoleamine 2,3-dioxygenase: Ido1.
5-Hydroxy-N-formylkynurenine => 5-Hydroxykynurenine. 5-Hydroxy-N-formylkynurenine + H2O <=> 5-Hydroxykynurenine + Formate (R04911, EC 3.5.1.9). Catalysed by arylformamidase: 103746016, Afmid.
5-Hydroxykynurenine => 5-Hydroxykynurenamine. 5-Hydroxykynurenamine + CO2 <=> 5-Hydroxykynurenine (R04909, EC 4.1.1.28). Catalysed by aromatic-L-amino-acid/L-tryptophan decarboxylase: Ddc.
5-Hydroxykynurenamine => 4,6-Dihydroxyquinoline. 5-Hydroxykynurenamine + H2O + Oxygen <=> 4,6-Dihydroxyquinoline + Ammonia + Hydrogen peroxide + H2O (R04908, EC 1.4.3.4). Catalysed by monoamine oxidase: Maob, Maoa.
Serotonin => 5-Hydroxyindoleacetaldehyde. Serotonin + H2O + Oxygen <=> 5-Hydroxyindoleacetaldehyde + Ammonia + Hydrogen peroxide (R02908, EC 1.4.3.4). Catalysed by monoamine oxidase: Maob, Maoa.
5-Hydroxyindoleacetaldehyde => 5-Hydroxyindoleacetate. 5-Hydroxyindoleacetaldehyde + NAD+ + H2O <=> 5-Hydroxyindoleacetate + H+ + NADH (R04903, EC 1.2.1.3). Catalysed by aldehyde dehydrogenase (NAD+): Aldh3a2, Aldh16a1, Aldh2, Aldh1b1; aldehyde dehydrogenase family 9 member A1: Aldh9a1; aldehyde dehydrogenase family 7 member A1: Aldh7a1.
5-Hydroxyindoleacetate => 5-Methoxyindoleacetate. S-Adenosyl-L-methionine + 5-Hydroxyindoleacetate <=> S-Adenosyl-L-homocysteine + 5-Methoxyindoleacetate (R04905, EC 2.1.1.4). Catalysed by acetylserotonin O-methyltransferase: Asmt.
5-Hydroxyindoleacetaldehyde => 5-Hydroxyindoleacetate. 5-Hydroxyindoleacetaldehyde + Oxygen + H2O <=> 5-Hydroxyindoleacetate + Hydrogen peroxide (R04904, EC 1.2.3.1). Catalysed by aldehyde oxidase: 103734373, 103734384, Aox1 (103734392), 103734495.
Serotonin => Formyl-5-hydroxykynurenamine. Serotonin + Oxygen <=> Formyl-5-hydroxykynurenamine (R02909, EC 1.13.11.52). Catalysed by indoleamine 2,3-dioxygenase: Ido1.
Serotonin => N-Methylserotonin. S-Adenosyl-L-methionine + Serotonin <=> S-Adenosyl-L-homocysteine + N-Methylserotonin (R02910, EC 2.1.1.49). Catalysed by methyltransferase: Inmt (103729450).
Melatonin => Formyl-N-acetyl-5-methoxykynurenamine. Melatonin + Oxygen <=> Formyl-N-acetyl-5-methoxykynurenamine (R03628, EC 1.13.11.52). Catalysed by indoleamine 2,3-dioxygenase: Ido1.
Melatonin => 6-Hydroxymelatonin. Melatonin + [Reduced NADPH---hemoprotein reductase] + Oxygen <=> 6-Hydroxymelatonin + [Oxidized NADPH---hemoprotein reductase] + H2O (R03629, EC 1.14.14.1). Catalysed by cytochrome P450 family 1 subfamily A1: 103736921; cytochrome P450 family 1 subfamily A2: 103736875; cytochrome P450 family 1 subfamily B1: 103725278.
Tryptamine => Indole-3-acetaldehyde. Tryptamine + H2O + Oxygen <=> Indole-3-acetaldehyde + Ammonia + Hydrogen peroxide (R02173, EC 1.4.3.22, 1.4.3.4). Catalysed by monoamine oxidase: Maob, Maoa; diamine oxidase: 103745300, 103745301, 103745358, 103745360, 103745361.
Tryptamine => N-Methyltryptamine. S-Adenosyl-L-methionine + Tryptamine <=> S-Adenosyl-L-homocysteine + N-Methyltryptamine (R02174, EC 2.1.1.49). Catalysed by methyltransferase: Inmt.

Modules complete in this genome
Melatonin biosynthesis, animals, tryptophan => serotonin => melatonin (M00037)
Tryptophan metabolism, tryptophan => kynurenine => 2-aminomuconate (M00038)
NAD biosynthesis, tryptophan => quinolinate => NAD (M00912)
